xyloglucan degradation II (exoglucanase) in Penicillium rubens
Subsystem of Prubens (Penicillium-GEMs), a genome-scale metabolic model of Penicillium rubens. It holds 3 reactions and 1 gene.
The model file names no subsystems; reactions are grouped by the subsystem or pathway that their identifiers have in BiGG, VMH, KEGG or MetaCyc, so a group may be only a fragment of its pathway.

1. xyloglucan XLXG oligosaccharide beta-galactosidase (RXN-12399)
   XLXG xyloglucan oligosaccharide + H2O -> D-galactopyranose + XXXG xyloglucan oligosaccharide  (CCO-CYTOSOL)
   Genes: PCH_Pc16g12750

2. xyloglucan XXLG oligosaccharide beta-galactosidase (RXN-12398)
   XXLG xyloglucan oligosaccharide + H2O -> XXXG xyloglucan oligosaccharide + D-galactopyranose  (CCO-CYTOSOL)
   Genes: PCH_Pc16g12750

3. xyloglucan XLLG oligosaccharide beta-galactosidase (RXN-12400)
   XLLG xyloglucan oligosaccharide + 2 H2O -> XXXG xyloglucan oligosaccharide + 2 D-galactopyranose  (CCO-CYTOSOL)
   Genes: PCH_Pc16g12750